EMBL GEMs Pseudorhodobacter ferrugineus DSM 5888: Fatty acid activation
Organism: Pseudorhodobacter ferrugineus DSM 5888
3 reactions and 3 genes.
The model file names no subsystems; reactions are grouped by the subsystem or pathway that their identifiers have in BiGG, VMH, KEGG or MetaCyc, so a group may be only a fragment of its pathway.

reaction | equation | compartment | EC | gene rule | PMID
Fatty acid  CoA ligase  hexadecanoate | ATP + CoA + Hexadecanoate (n-C16:0) => AMP + Palmitoyl-CoA (n-C16:0CoA) + Diphosphate | cytosol | 6.2.1.3 | WP_022702407.1 or WP_022704843.1 or WP_022705188.1 | -
Fatty acid  CoA ligase  hexadecenoate | ATP + CoA + Hexadecenoate (n-C16:1) => AMP + Hexadecenoyl-CoA (n-C16:1CoA) + Diphosphate | cytosol | - | WP_022704843.1 or WP_022705188.1 | -
Fatty acid  CoA ligase  octadecenoate | ATP + CoA + Octadecenoate (n-C18:1) => AMP + Octadecenoyl-CoA (n-C18:1CoA) + Diphosphate | cytosol | - | WP_022704843.1 or WP_022705188.1 | -

Genes: WP_022702407.1, WP_022704843.1, WP_022705188.1